Nostoc_muscorum_FACHB-395_SEED_model (elenagasl/regolith-fertilization-models): Metabolism of xenobiotics by cytochrome P450
Organism: Desmonostoc muscorum
19 reactions and 3 genes.
The model file names no subsystems; reactions are grouped by the subsystem or pathway that their identifiers have in BiGG, VMH, KEGG or MetaCyc, so a group may be only a fragment of its pathway.

1. 1 1 dichloroethylene epoxide glutathione S chloroepoxyethyltransferase 2 S glutathionylacetyl chloride forming (rxn04895_c0), EC 2.5.1.18
   GSH + 2,2-Dichlorooxirane ⇌ H+ + Cl- + 2-(S-Glutathionyl)acetyl chloride  (cytosol_0)
   Genes: fig|2692907.3.peg.6322

2. chloroacetyl chloride glutathione S chloroacetyltransferase (rxn04896_c0), EC 2.5.1.18
   GSH + Chloroacetyl chloride ⇌ H+ + Cl- + S-(2-Chloroacetyl)glutathione  (cytosol_0)
   Genes: fig|2692907.3.peg.6322

3. 2 S glutathionylacetyl chloride glutathione 2 S glutathionylacetyltransferase (rxn07181_c0), EC 2.5.1.18
   GSH + 2-(S-Glutathionyl)acetyl chloride ⇌ H+ + Cl- + 2-(S-Glutathionyl)acetyl glutathione  (cytosol_0)
   Genes: fig|2692907.3.peg.6322

4. trichloroethene glutathione S 1 2 dichlorovinyltransferase (rxn04903_c0), EC 2.5.1.18
   GSH + TCE ⇌ H+ + Cl- + DCVG  (cytosol_0)
   Genes: fig|2692907.3.peg.6322

5. 1R glutathionyl 2R hydroxy 1 2 dihydronaphthalene glutathione lyase epoxide forming (rxn04810_c0), EC 2.5.1.18
   GSH + (1S,2R)-Naphthalene epoxide ⇌ (1R)-Glutathionyl-(2R)-hydroxy-1,2-dihydronaphthalene  (cytosol_0)
   Genes: fig|2692907.3.peg.6322

6. 1 nitro 7 hydroxy 8 glutathionyl 7 8 dihydronaphthalene glutathione lyase epoxide forming (rxn04830_c0), EC 2.5.1.18
   GSH + 1-Nitronaphthalene-7,8-oxide ⇌ 1-Nitro-7-hydroxy-8-glutathionyl-7,8-dihydronaphthalene  (cytosol_0)
   Genes: fig|2692907.3.peg.6322

7. 1 2 dibromoethane glutathione ethylenetransferase episulfonium forming (rxn04916_c0), EC 2.5.1.18
   GSH + 1,2-Dibromoethane ⇌ H+ + 2 HBr + Glutathione episulfonium ion  (cytosol_0)
   Genes: fig|2692907.3.peg.6322

8. 2 bromoacetaldehyde glutathione S formylmethyltransferase (rxn04919_c0), EC 2.5.1.18
   GSH + 2-Bromoacetaldehyde ⇌ H+ + HBr + S-(Formylmethyl)glutathione  (cytosol_0)
   Genes: fig|2692907.3.peg.6322

9. 1 nitro 7 glutathionyl 8 hydroxy 7 8 dihydronaphthalene glutathione lyase epoxide forming (rxn04831_c0), EC 2.5.1.18
   GSH + 1-Nitronaphthalene-7,8-oxide ⇌ 1-Nitro-7-glutathionyl-8-hydroxy-7,8-dihydronaphthalene  (cytosol_0)
   Genes: fig|2692907.3.peg.6322

10. 1R hydroxy 2R glutathionyl 1 2 dihydronaphthalene glutathione lyase epoxide forming (rxn04809_c0), EC 2.5.1.18
   GSH + (1R,2S)-Naphthalene epoxide ⇌ (1R)-Hydroxy-(2R)-glutathionyl-1,2-dihydronaphthalene  (cytosol_0)
   Genes: fig|2692907.3.peg.6322

11. 1 nitro 5 hydroxy 6 glutathionyl 5 6 dihydronaphthalene glutathione lyase epoxide forming (rxn04832_c0), EC 2.5.1.18
   GSH + 1-Nitronaphthalene-5,6-oxide ⇌ 1-Nitro-5-hydroxy-6-glutathionyl-5,6-dihydronaphthalene  (cytosol_0)
   Genes: fig|2692907.3.peg.6322

12. S 2 2 dichloro 1 hydroxyethyl glutathione 2 2 dichloroacetaldehyde lyase glutathione forming (rxn04894_c0), EC 2.5.1.18
   GSH + 2,2-Dichloroacetaldehyde ⇌ S-(2,2-Dichloro-1-hydroxy)ethyl glutathione  (cytosol_0)
   Genes: fig|2692907.3.peg.6322

13. 1 nitro 5 glutathionyl 6 hydroxy 5 6 dihydronaphthalene glutathione lyase epoxide forming (rxn04833_c0), EC 2.5.1.18
   GSH + 1-Nitronaphthalene-5,6-oxide ⇌ 1-Nitro-5-glutathionyl-6-hydroxy-5,6-dihydronaphthalene  (cytosol_0)
   Genes: fig|2692907.3.peg.6322

14. 3 4 dihydro 3 hydroxy 4 S glutathionyl bromobenzene glutathione lyase epoxide forming (rxn04872_c0), EC 2.5.1.18
   GSH + Bromobenzene-3,4-oxide ⇌ 3,4-Dihydro-3-hydroxy-4-S-glutathionyl bromobenzene  (cytosol_0)
   Genes: fig|2692907.3.peg.6322

15. 1S hydroxy 2S glutathionyl 1 2 dihydronaphthalene glutathione lyase epoxide forming (rxn04811_c0), EC 2.5.1.18
   GSH + (1S,2R)-Naphthalene epoxide ⇌ (1S)-Hydroxy-(2S)-glutathionyl-1,2-dihydronaphthalene  (cytosol_0)
   Genes: fig|2692907.3.peg.6322

16. Trichloroethanol:NAD+ oxidoreductase (rxn04908_c0), EC 1.1.1.1
   NADH + H+ + Chloral hydrate ⇌ H2O + NAD + Trichloroethanol  (cytosol_0)
   Genes: fig|2692907.3.peg.3657 or fig|2692907.3.peg.2261

17. 7 8 dihydro 7 hydroxy 8 S glutathionyl benzoapyrene hydrolase (rxn04887_c0), EC 2.5.1.18
   GSH + Benzo[a]pyrene-7,8-diol ⇌ H2O + 7,8-Dihydro-7-hydroxy-8-S-glutathionyl-benzo[a]pyrene  (cytosol_0)
   Genes: fig|2692907.3.peg.6322

18. 2 3 dihydro 2 S glutathionyl 3 hydroxy bromobenzene glutathione lyase epoxide forming (rxn04873_c0), EC 2.5.1.18
   GSH + Bromobenzene-2,3-oxide ⇌ 2,3-Dihydro-2-S-glutathionyl-3-hydroxy bromobenzene  (cytosol_0)
   Genes: fig|2692907.3.peg.6322

19. 4 5 dihydro 4 hydroxy 5 S glutathionyl benzoapyrene glutathione lyase epoxide forming (rxn04886_c0), EC 2.5.1.18
   GSH + Benzo[a]pyrene-4,5-oxide ⇌ 4,5-Dihydro-4-hydroxy-5-S-glutathionyl-benzo[a]pyrene  (cytosol_0)
   Genes: fig|2692907.3.peg.6322